# Human T-cell leukemia virus 1 infection - Oryx dammah (scimitar-horned oryx)
KEGG pathway oda05166
Organism: Oryx dammah (scimitar-horned oryx) (Eukaryotes > Animals > Mammals > Artiodactyla)
Derived from the reference map by orthology, which does not show that the pathway is active here.
Class: Human Diseases > Infectious disease: viral

Interactions and regulation (reference wiring, genes placed by orthology):
MYC induces expression of CCND2.
ITGAL/ITGB2 binds ICAM1.
ICAM1 activates HRAS/KRAS/NRAS.
HRAS/KRAS/NRAS activates MAP2K1/MAP2K2/120860906 [MAP2K1].
MAP2K1/MAP2K2/120860906 [MAP2K1] activates MAPK1/MAPK3/120882996 [ERK].
ICAM1 binds ITGAL/ITGB2.
CALR indirectly activates Calcium cation.
Calcium cation activates PPP3CA group (PPP3CA, PPP3CB, PPP3CC, PPP3R1, PPP3R2).
PPP3CA group activates NFATC1 group (NFATC1, NFATC2, NFATC3, NFATC4) by dephosphorylation.
NFATC1 group induces expression of IL2.
CANX indirectly activates Calcium cation.
IL2RG/120858560 [IL2RB]/120861184 [IL2RB] activates JAK1/JAK3.
JAK1/JAK3 activates 120867072 [STAT5A]/120867075 [STAT5B] by phosphorylation.
120867072 [STAT5A]/120867075 [STAT5B] induces expression of IL2.
B2M/120853529 [B2M] binds 120859564 [MHC1] group (120859564 [MHC1], 120860566 [MHC1], 120864527 [MHC1], 120870505 [MHC1], 120870511 [MHC1], 120870513 [MHC1]).
FDPS indirectly activates HRAS/KRAS/NRAS.
CDKN2B inhibits the complex of CDK4 + CCND1/CCND2/CCND3.
The complex of CDK4 + CCND1/CCND2/CCND3 phosphorylates RB1.
RB1 dissociates from E2F1/E2F2/E2F3.
MAD1L1 activates the complex of BUB1B + MAD2L1/120859915 [MAD2]/120860394 [MAD2] + BUB3.
MAD2L1/120859915 [MAD2]/120860394 [MAD2] inhibits CDC20.
BUB1B inhibits JUN.
JUN induces expression of MMP7.
ANAPC1 group (ANAPC1, ANAPC2, CDC27, ANAPC4, ANAPC5, CDC16, ANAPC7, CDC23, ANAPC10, ANAPC11, CDC26, ANAPC13, ANAPC15, ANAPC16, 120881448 [APC10], 120876207 [APC12]) inhibits PTTG1 and CCNB2 by ubiquitination.
PTTG1 inhibits ESPL1.
ATM/ATR activates CHEK1/CHEK2 by phosphorylation.
CHEK1/CHEK2 activates TP53 by phosphorylation.
TP53 induces expression of CDKN1A.
CDKN1A inhibits the complex of CCNA2 group (CCNA2, CCNA1, CCNE1, CCNE2) + CDK2.
The complex of CCNA2 group + CDK2 phosphorylates RB1.
120862141 [CDKN2A] inhibits the complex of CDK4 + CCND1/CCND2/CCND3.
TNF activates TNFRSF1A.
TNFRSF1A indirectly activates MAP3K1 and MAP3K3.
MAP3K3 activates the complex of IKBKB + IKBKG + CHUK by phosphorylation.
The complex of IKBKB + IKBKG + CHUK phosphorylates NFKBIA.
NFKBIA dissociates from NFKB1/RELA.
NFKB1/RELA induces expression of IL2, IL2RA, IL15RA, IL6, CSF2, LTA, BCL2L1/120851845 [BCL2L1]/120878500 [BCL2L1] and XIAP.
MAP3K1 activates MAP2K4 by phosphorylation.
MAP2K4 activates MAPK10/MAPK9/MAPK8 by phosphorylation.
MAPK10/MAPK9/MAPK8 activates JUN by phosphorylation.
IL1R1/IL1R2 indirectly activates MAP3K3.
PIK3R2 group (PIK3R2, PIK3R1, PIK3CB, PIK3CA, PIK3CD, 120856226 [PIK3R1_2_3]) activates Phosphatidylinositol-3,4,5-trisphosphate.
Phosphatidylinositol-3,4,5-trisphosphate activates AKT2/AKT1/AKT3.
AKT2/AKT1/AKT3 indirectly activates JUN and the complex of IKBKB + IKBKG + CHUK.
DLG1 activates PTEN.
PTEN inhibits Phosphatidylinositol-3,4,5-trisphosphate.
CD3D/CD3E/CD3G indirectly activates MAP3K3.
LTBR indirectly activates MAP3K14.
MAP3K14 activates CHUK by phosphorylation.
CHUK activates NFKB2.
NFKB2 induces expression of IL2, IL2RA, IL15RA, IL6, CSF2, LTA, BCL2L1/120851845 [BCL2L1]/120878500 [BCL2L1] and XIAP.
CD40 indirectly activates MAP3K14.
TNFRSF13C indirectly activates MAP3K14.
IKBKG activates CHUK.
TGFB1/TGFB2/TGFB3 activates TGFBR1/TGFBR2.
TGFBR1/TGFBR2 activates SMAD2/120852520 [SMAD3]/120860896 [SMAD3] by phosphorylation.
ADCY1 group (ADCY1, ADCY2, ADCY3, ADCY4, ADCY5, ADCY7, ADCY8, ADCY9, 120858160 [ADCY6], 120861292 [ADCY6]) activates 3',5'-Cyclic AMP.
3',5'-Cyclic AMP activates PRKACB/PRKACA.
PRKACB/PRKACA activates CREB1 group (CREB1, CREB3L4, CREB3L3, CREB3L1, CREB3L2, CREB3, ATF2, ATF4, CREB5, ATF6B) by phosphorylation.
CREB1 group induces expression of CCND1.
NFYB induces expression of 120859624 [MHC2] group (120859624 [MHC2], 120860003 [MHC2], 120860570 [MHC2], 120869766 [MHC2], 120869857 [MHC2], 120869858 [MHC2], 120869859 [MHC2], 120869865 [MHC2], 120869866 [MHC2], 120869867 [MHC2], 120869868 [MHC2], 120870613 [MHC2], 120870614 [MHC2], 120870615 [MHC2], 120870618 [MHC2], 120870619 [MHC2], 120870620 [MHC2], 120870621 [MHC2]).
The complex of SRF + ELK4 group (ELK4, ELK1, SPI1, ETS1, ETS2) induces expression of FOS, EGR1, FOSL1 and EGR2.
TCF3 induces expression of POLB, LCK, BAX and CDKN2C.
MYC induces expression of TERT.

Genes:
FDPS (120855740): farnesyl diphosphate synthase [K00787; EC 2.5.1.1, 2.5.1.10]
PIK3CB (120857849): phosphatidylinositol 4,5-bisphosphate 3-kinase catalytic subunit beta isoform [K00922; EC 2.7.1.153]
PIK3CA (120871400): phosphatidylinositol 4,5-bisphosphate 3-kinase catalytic subunit alpha isoform [K00922; EC 2.7.1.153]
PIK3CD (120880186): phosphatidylinositol 4,5-bisphosphate 3-kinase catalytic subunit delta isoform isoform X1 [K00922; EC 2.7.1.153]
PTEN (120873785): phosphatidylinositol-3,4,5-trisphosphate 3-phosphatase and dual-specificity protein phosphatase PTEN [K01110; EC 3.1.3.16, 3.1.3.48, 3.1.3.67]
MMP7 (120876157): matrilysin [K01397; EC 3.4.24.23]
CDK4 (120857506): cyclin-dependent kinase 4 [K02089; EC 2.7.11.22]
BAX (120872170): apoptosis regulator BAX isoform X1 [K02159]
BUB3 (120873895): mitotic checkpoint protein BUB3 isoform X1 [K02180]
CDK2 (120857423): cyclin-dependent kinase 2 isoform X1 [K02206; EC 2.7.11.22]
CHEK1 (120874428): serine/threonine-protein kinase Chk1 isoform X1 [K02216; EC 2.7.11.1]
POLB (120865851): DNA polymerase beta [K02330; EC 2.7.7.7, 4.2.99.-]
ESPL1 (120858293): separin [K02365; EC 3.4.22.49]
120859915: mitotic spindle assembly checkpoint protein MAD2A-like [K02537]
120860394: LOW QUALITY PROTEIN: mitotic spindle assembly checkpoint protein MAD2A-like [K02537]
MAD2L1 (120861676): mitotic spindle assembly checkpoint protein MAD2A [K02537]
NFKB1 (120861869): nuclear factor NF-kappa-B p105 subunit isoform X1 [K02580]
120856226: phosphatidylinositol 3-kinase regulatory subunit gamma [K02649]
PIK3R2 (120864210): phosphatidylinositol 3-kinase regulatory subunit beta isoform X1 [K02649]
PIK3R1 (120879604): phosphatidylinositol 3-kinase regulatory subunit alpha isoform X1 [K02649]
ETS1 (120874300): C-ets-1 [K02678]
HRAS (120874214): GTPase HRas isoform X1 [K02833]
TNF (120870534): tumor necrosis factor [K03156]
TNFRSF1A (120858711): tumor necrosis factor receptor superfamily member 1A [K03158]
LTBR (120858712): tumor necrosis factor receptor superfamily member 3 [K03159]
CD40 (120869122): tumor necrosis factor receptor superfamily member 5 [K03160]
ANAPC1 (120883510): anaphase-promoting complex subunit 1 isoform X1 [K03348]
ANAPC2 (120852167): anaphase-promoting complex subunit 2 [K03349]
CDC27 (120866973): cell division cycle protein 27 homolog isoform X1 [K03350]
ANAPC4 (120861995): anaphase-promoting complex subunit 4 isoform X1 [K03351]
ANAPC5 (120871035): anaphase-promoting complex subunit 5 [K03352]
CDC16 (120883397): cell division cycle protein 16 homolog [K03353]
ANAPC7 (120871043): anaphase-promoting complex subunit 7 isoform X1 [K03354]
CDC23 (120863615): cell division cycle protein 23 homolog isoform X1 [K03355]
ANAPC10 (120870886): anaphase-promoting complex subunit 10 isoform X1 [K03357]
120881448: anaphase-promoting complex subunit 10-like [K03357]
ANAPC11 (120866891): anaphase-promoting complex subunit 11 [K03358]
CDC26 (120863368): anaphase-promoting complex subunit CDC26 [K03359]
120876207: anaphase-promoting complex subunit CDC26-like [K03359]
CDC20 (120856283): cell division cycle protein 20 homolog [K03363]
PRKACB (120856949): cAMP-dependent protein kinase catalytic subunit beta isoform X1 [K04345; EC 2.7.11.11]
PRKACA (120864090): cAMP-dependent protein kinase catalytic subunit alpha [K04345; EC 2.7.11.11]
PPP3CA (120861873): serine/threonine-protein phosphatase 2B catalytic subunit alpha isoform isoform X1 [K04348; EC 3.1.3.16]
PPP3CB (120865288): serine/threonine-protein phosphatase 2B catalytic subunit beta isoform isoform X1 [K04348; EC 3.1.3.16]
PPP3CC (120865483): serine/threonine-protein phosphatase 2B catalytic subunit gamma isoform isoform X1 [K04348; EC 3.1.3.16]
MAP2K1 (120852527): dual specificity mitogen-activated protein kinase kinase 1 isoform X1 [K04368; EC 2.7.12.2]
120860906: dual specificity mitogen-activated protein kinase kinase 1 isoform X1 [K04368; EC 2.7.12.2]
MAP2K2 (120864821): dual specificity mitogen-activated protein kinase kinase 2 isoform X1 [K04369; EC 2.7.12.2]
MAPK1 (120871418): mitogen-activated protein kinase 1 [K04371; EC 2.7.11.24]
MAPK3 (120876943): mitogen-activated protein kinase 3 [K04371; EC 2.7.11.24]
120882996: mitogen-activated protein kinase 1-like [K04371; EC 2.7.11.24]
ATF4 (120857618): cyclic AMP-dependent transcription factor ATF-4 [K04374]
ELK1 (120882074): ETS domain-containing protein Elk-1 [K04375]
ELK4 (120879956): ETS domain-containing protein Elk-4 [K04376]
MYC (120878883): myc proto-oncogene protein [K04377]
SRF (120870079): serum response factor [K04378]
FOS (120852702): proto-oncogene c-Fos [K04379]
IL1R1 (120883612): interleukin-1 receptor type 1 [K04386]
IL1R2 (120883611): interleukin 1 receptor type II [K04387]
TGFBR2 (120867879): TGF-beta receptor type-2 isoform X1 [K04388; EC 2.7.11.30]
MAP3K1 (120879530): mitogen-activated protein kinase kinase kinase 1 [K04416; EC 2.7.11.25]
MAP3K3 (120866946): mitogen-activated protein kinase kinase kinase 3 isoform X1 [K04421; EC 2.7.11.25]
MAP2K4 (120865967): dual specificity mitogen-activated protein kinase kinase 4 isoform X1 [K04430; EC 2.7.12.2]
MAPK10 (120861535): mitogen-activated protein kinase 10 isoform X1 [K04440; EC 2.7.11.24]
MAPK9 (120864358): mitogen-activated protein kinase 9 isoform X1 [K04440; EC 2.7.11.24]
MAPK8 (120865345): mitogen-activated protein kinase 8 isoform X1 [K04440; EC 2.7.11.24]
NFATC1 (120880955): nuclear factor of activated T-cells, cytoplasmic 1 isoform X1 [K04446]
JUN (120857086): transcription factor AP-1 [K04448]
ATF2 (120854293): cyclic AMP-dependent transcription factor ATF-2 isoform X1 [K04450]
TP53 (120866037): cellular tumor antigen p53 isoform X1 [K04451]
AKT2 (120872394): RAC-beta serine/threonine-protein kinase isoform X1 [K04456; EC 2.7.11.1]
AKT1 (120875130): RAC-alpha serine/threonine-protein kinase [K04456; EC 2.7.11.1]
AKT3 (120880303): RAC-gamma serine/threonine-protein kinase isoform X1 [K04456; EC 2.7.11.1]
MAP3K14 (120866995): mitogen-activated protein kinase kinase kinase 14 [K04466; EC 2.7.11.25]
CHUK (120873530): inhibitor of nuclear factor kappa-B kinase subunit alpha isoform X1 [K04467; EC 2.7.11.10]
NFKB2 (120873568): nuclear factor of kappa light polypeptide gene enhancer in B-cells 2 [K04469]
EP300 (120857601): histone acetyltransferase p300 [K04498; EC 2.3.1.48]
CREBBP (120874330): E1A/CREB-binding protein [K04498; EC 2.3.1.48]
SMAD2 (120881010): mothers against decapentaplegic homolog 2 [K04500]
SMAD4 (120880976): mothers against decapentaplegic homolog 4 [K04501]
FOSL1 (120874684): fos-related antigen 1 [K04502]
CCND1 (120874144): G1/S-specific cyclin-D1 [K04503]
120851845: bcl-2-like protein 1 [K04570]
BCL2L1 (120868762): bcl-2-like protein 1 [K04570]
120878500: LOW QUALITY PROTEIN: bcl-2-like protein 1 [K04570]
TGFBR1 (120862774): TGF-beta receptor type-1 isoform X1 [K04674; EC 2.7.11.30]
CDKN2B (120862151): LOW QUALITY PROTEIN: cyclin-dependent kinase 4 inhibitor B [K04685]
XIAP (120881497): E3 ubiquitin-protein ligase XIAP [K04725; EC 2.3.2.27]
ATM (120876210): serine-protein kinase ATM [K04728; EC 2.7.11.1]
NFKBIA (120875083): NF-kappa-B inhibitor alpha [K04734]
RELA (120874649): transcription factor p65 [K04735]
IL2RA (120869146): interleukin-2 receptor subunit alpha [K05068]
120858560: interleukin-2 receptor subunit beta-like [K05069]
120861184: interleukin-2 receptor subunit beta-like [K05069]
IL2RG (120882006): cytokine receptor common subunit gamma [K05070]
IL15RA (120869149): interleukin 15 receptor alpha [K05074]
TNFRSF13C (120857583): tumor necrosis factor receptor superfamily member 13C [K05151]
IL6 (120878073): interleukin-6 [K05405]
CSF2 (120864738): granulocyte-macrophage colony-stimulating factor [K05427]
IL2 (120870984): interleukin-2 [K05429]
LTA (120870535): lymphotoxin-alpha [K05468]
ITGAL (120876507): integrin alpha-L isoform X1 [K05718]
TSPO (120857558): translocator protein [K05770]
TSPO2 (120869780): LOW QUALITY PROTEIN: translocator protein 2 [K05770]
LCK (120854212): tyrosine-protein kinase Lck [K05856; EC 2.7.10.2]
VDAC1 (120863663): voltage-dependent anion-selective channel protein 1 [K05862]
120862122: ADP/ATP translocase 2-like [K05863]
SLC25A4 (120865728): ADP/ATP translocase 1 [K05863]
SLC25A31 (120870953): ADP/ATP translocase 4 [K05863]
SLC25A5 (120881444): ADP/ATP translocase 2 [K05863]
SLC25A6 (120882423): ADP/ATP translocase 3 [K05863]
CREB1 (120854564): cyclic AMP-responsive element-binding protein 1 isoform X1 [K05870]
KAT2B (120859325): histone acetyltransferase [K06062; EC 2.3.1.48]
KAT2A (120867070): histone acetyltransferase [K06062; EC 2.3.1.48]
PPP3R1 (120851376): calcineurin subunit B type 1 [K06268]
PPP3R2 (120864045): calcineurin subunit B type 2 [K06268]
TLN2 (120853066): talin-2 isoform X1 [K06271]
TLN1 (120880147): talin-1 [K06271]
CD3D (120876320): T-cell surface glycoprotein CD3 delta chain [K06450]
CD3E (120876318): T-cell surface glycoprotein CD3 epsilon chain [K06451]
CD3G (120876319): T-cell surface glycoprotein CD3 gamma chain [K06452]
CD4 (120858732): T-cell surface glycoprotein CD4 [K06454]
ITGB2 (120881345): integrin beta-2 [K06464]
ICAM1 (120863981): intercellular adhesion molecule 1 [K06490]
RB1 (120883039): retinoblastoma-associated protein [K06618]
E2F3 (120870281): transcription factor E2F3 [K06620]
120862141: cyclin-dependent kinase inhibitor 2A-like isoform X1 [K06621]
CDKN2C (120856165): cyclin-dependent kinase 4 inhibitor C [K06622]
CDKN1A (120870199): cyclin-dependent kinase inhibitor 1 [K06625]
CCNE1 (120873257): G1/S-specific cyclin-E1 [K06626]
CCNE2 (120878476): G1/S-specific cyclin-E2 [K06626]
CCNA2 (120861664): cyclin-A2 [K06627]
CCNA1 (120883114): cyclin-A1 [K06627]
PTTG1 (120863346): securin isoform X1 [K06635]
BUB1B (120853220): mitotic checkpoint serine/threonine-protein kinase BUB1 beta [K06637; EC 2.7.11.1]
ATR (120858185): serine/threonine-protein kinase ATR [K06640; EC 2.7.11.1]
CHEK2 (120871465): serine/threonine-protein kinase Chk2 isoform X1 [K06641; EC 2.7.11.1]
MAD1L1 (120883331): mitotic spindle assembly checkpoint protein MAD1 isoform X1 [K06679]
NRP1 (120869239): neuropilin 1 [K06724]
120859564: BOLA class I histocompatibility antigen, alpha chain BL3-7-like [K06751]
120860566: BOLA class I histocompatibility antigen, alpha chain BL3-7-like [K06751]
120864527: H-2 class I histocompatibility antigen, Q10 alpha chain-like [K06751]
120870505: BOLA class I histocompatibility antigen, alpha chain BL3-7-like isoform X1 [K06751]
120870511: BOLA class I histocompatibility antigen, alpha chain BL3-7-like isoform X1 [K06751]
120870513: BOLA class I histocompatibility antigen, alpha chain BL3-7-like isoform X1 [K06751]
120859624: BOLA class I histocompatibility antigen, alpha chain BL3-7-like [K06752]
120860003: BOLA class I histocompatibility antigen, alpha chain BL3-7-like [K06752]
120860570: SLA class II histocompatibility antigen, DQ haplotype D alpha chain-like [K06752]
120869766: DLA class II histocompatibility antigen, DR-1 beta chain-like [K06752]
120869857: HLA class II histocompatibility antigen, DM alpha chain [K06752]
120869858: HLA class II histocompatibility antigen, DO alpha chain-like [K06752]
120869859: HLA class II histocompatibility antigen, DM beta chain [K06752]
120869865: HLA class II histocompatibility antigen, DO beta chain isoform X1 [K06752]
120869866: rano class II histocompatibility antigen, A beta chain-like [K06752]
120869867: SLA class II histocompatibility antigen, DQ haplotype D alpha chain-like [K06752]
120869868: DLA class II histocompatibility antigen, DR-1 beta chain-like [K06752]
120870613: mamu class II histocompatibility antigen, DR alpha chain [K06752]
120870614: DLA class II histocompatibility antigen, DR-1 beta chain-like [K06752]
120870615: DLA class II histocompatibility antigen, DR-1 beta chain-like [K06752]
120870618: boLa class II histocompatibility antigen, DQB*0101 beta chain isoform X1 [K06752]
120870619: SLA class II histocompatibility antigen, DQ haplotype D alpha chain-like [K06752]
120870620: HLA class II histocompatibility antigen, DQ alpha 2 chain-like [K06752]
120870621: boLa class II histocompatibility antigen, DQB*0101 beta chain-like [K06752]
IKBKB (120865846): inhibitor of nuclear factor kappa-B kinase subunit beta isoform X1 [K07209; EC 2.7.11.10]
IKBKG (120881825): NF-kappa-B essential modulator isoform X1 [K07210]
SLC2A1 (120856308): solute carrier family 2, facilitated glucose transporter member 1 [K07299]
KRAS (120858492): GTPase KRas isoform X1 [K07827]
NRAS (120856043): GTPase NRas [K07828]
120852881: GTP-binding nuclear protein Ran-like [K07936]
120865760: GTP-binding nuclear protein Ran-like [K07936]
120869895: GTP-binding nuclear protein Ran-like [K07936]
RAN (120871552): GTP-binding nuclear protein Ran [K07936]
120873721: GTP-binding nuclear protein Ran-like [K07936]
ADCY1 (120877473): adenylate cyclase type 1 [K08041; EC 4.6.1.1]
ADCY2 (120879368): adenylate cyclase type 2 [K08042; EC 4.6.1.1]
ADCY3 (120851596): adenylate cyclase type 3 isoform X1 [K08043; EC 4.6.1.1]
ADCY4 (120853482): adenylate cyclase type 4 [K08044; EC 4.6.1.1]
ADCY5 (120870754): adenylate cyclase type 5 [K08045; EC 4.6.1.1]
120858160: adenylate cyclase 6 [K08046; EC 4.6.1.1]
120861292: adenylate cyclase 6 [K08046; EC 4.6.1.1]
ADCY7 (120872811): adenylate cyclase type 7 isoform X1 [K08047; EC 4.6.1.1]
ADCY8 (120878868): adenylate cyclase type 8 isoform X1 [K08048; EC 4.6.1.1]
ADCY9 (120874335): adenylate cyclase type 9 [K08049; EC 4.6.1.1]
CANX (120864350): calnexin [K08054]
B2M (120853528): beta-2-microglobulin [K08055]
120853529: beta-2-microglobulin [K08055]
CALR (120864041): calreticulin [K08057]
NFYB (120858646): nuclear transcription Y subunit beta [K08065]
TRRAP (120880122): transformation\/transcription domain-associated protein isoform X1 [K08874]
CREB5 (120877414): cyclic AMP-responsive element-binding protein 5 isoform X1 [K09047]
CREB3L4 (120855782): cyclic AMP-responsive element-binding protein 3-like protein 4 isoform X1 [K09048]
CREB3L3 (120864822): cyclic AMP-responsive element-binding protein 3-like protein 3 isoform X1 [K09048]
CREB3L1 (120876928): cyclic AMP-responsive element-binding protein 3-like protein 1 isoform X1 [K09048]
CREB3L2 (120877626): cyclic AMP-responsive element-binding protein 3-like protein 2 [K09048]
CREB3 (120880365): cyclic AMP-responsive element-binding protein 3 isoform X1 [K09048]
ATF6B (120870582): cyclic AMP-dependent transcription factor ATF-6 beta isoform X1 [K09049]
TCF3 (120863687): transcription factor E2-alpha [K09063]
EGR1 (120863606): early growth response protein 1 [K09203]
MSX1 (120862289): homeobox protein MSX [K09341]
120873663: homeobox protein MSX [K09341]
MSX2 (120879653): homeobox protein MSX [K09341]
E2F2 (120855099): transcription factor E2F2 [K09389]
SPI1 (120876956): transcription factor PU.1 [K09438]
CCND2 (120857878): G1/S-specific cyclin-D2 [K10151]
CCND3 (120870130): G1/S-specific cyclin-D3 isoform X1 [K10152]
TERT (120879276): telomerase reverse transcriptase [K11126; EC 2.7.7.49]
JAK1 (120857038): tyrosine-protein kinase JAK1 [K11217; EC 2.7.10.2]
JAK3 (120864206): tyrosine-protein kinase JAK3 [K11218; EC 2.7.10.2]
120867072: signal transducer and activator of transcription 5A isoform X1 [K11223]
120867075: signal transducer and activator of transcription 5B isoform X1 [K11224]
KAT5 (120874651): histone acetyltransferase HTATIP [K11304; EC 2.3.1.48]
DLG1 (120870023): disks large homolog 1 isoform X1 [K12076]
ANAPC13 (120857456): anaphase-promoting complex subunit 13 isoform X1 [K12456]
EGR2 (120865230): early growth response protein 2 [K12496]
TGFB1 (120872413): transforming growth factor beta-1 proprotein isoform X1 [K13375]
TGFB2 (120880130): transforming growth factor beta-2 proprotein isoform X1 [K13376]
TGFB3 (120852691): transforming growth factor beta-3 proprotein [K13377]
XPO1 (120851315): exportin-1 [K14290]
VDAC2 (120865264): voltage-dependent anion-selective channel protein 2 [K15040]
120853636: LOW QUALITY PROTEIN: uncharacterized protein LOC120853636 [K15041]
VDAC3 (120865850): voltage-dependent anion-selective channel protein 3 isoform X1 [K15041]
RANBP3 (120864872): Ran-binding protein 3 [K15304]
VAC14 (120872862): vacuole morphology and inheritance protein 14 [K15305]
RANBP1 (120871370): Ran-binding protein 1 [K15306]
GPS2 (120866064): G protein pathway suppressor 2 [K15307]
ZFP36 (120872430): tristetraprolin [K15308]
CRTC1 (120864273): CREB-regulated transcription coactivator 1 [K15309]
CRTC2 (120855778): CREB-regulated transcription coactivator 2 isoform X1 [K16333]
120869894: LOW QUALITY PROTEIN: CREB-regulated transcription coactivator 2-like [K16333]
CRTC3 (120875599): CREB-regulated transcription coactivator 3 [K16334]
NFATC2 (120869072): nuclear factor of activated T-cells, cytoplasmic 2 isoform X1 [K17332]
NFATC3 (120872701): nuclear factor of activated T-cells, cytoplasmic 3 isoform X1 [K17333]
NFATC4 (120853486): nuclear factor of activated T-cells, cytoplasmic 4 isoform X1 [K17334]
E2F1 (120868702): transcription factor E2F1 [K17454]
CCNB2 (120853048): G2/mitotic-specific cyclin-B2 [K21770]
ETS2 (120880499): C-ets-2 [K21932]
120852520: mothers against decapentaplegic homolog 3 isoform X1 [K23605]
120860896: mothers against decapentaplegic homolog 3 isoform X1 [K23605]
ANAPC15 (120876725): anaphase-promoting complex subunit 15 isoform X1 [K25228]
ANAPC16 (120865322): anaphase-promoting complex subunit 16 [K25229]
